# Growth hormone synthesis, secretion and action - Cavia porcellus (domestic guinea pig)
KEGG pathway cpoc04935
Organism: Cavia porcellus (domestic guinea pig) (Eukaryotes > Animals > Mammals > Rodents)
The steps and any description are KEGG's general ones. This genome's genes are matched to them by orthology.
Class: Organismal Systems > Endocrine system

Growth hormone (GH) is a peptide hormone secreted from the anterior pituitary and plays a critical role in cell growth, development, and metabolism throughout the body. GH secretion occurs episodically and is primarily under the control of two hypothalamic neuroendocrine hormones: GH-releasing hormone (GHRH), which stimulates GH secretion, and somatostatin, which inhibits GH secretion. GHRH interacts with a G protein-coupled receptor (GHRHR) in somatotroph cells to activate the cAMP signaling pathway, which leads to increased GH mRNA transcription and release. Once released into the circulation, GH binds to cell-surface GHR in target tissues such as liver, muscle, bone, and adipose tissue. Binding leads to activation of JAK2 that in turn triggers an array of signaling cascade including Raf-MEK-ERK, PI3K-Akt, and STAT5. ERK, Akt, and STAT5 all promote growth via the synthesis and secretion of IGF-1.

## Interactions and regulation (reference wiring, genes placed by orthology)
Key: -> activation, -| inhibition, => induced expression, =| repressed expression, --- binding, -+- dissociation, ..> indirect effect, -/- lost interaction, ... state change.
Ghrh -> Ghrhr
Ghrhr -> 100732158 [GNAS]/100732436 [GNAS]
100732158 [GNAS]/100732436 [GNAS] -> Adcy1 group (Adcy1, Adcy2, Adcy3, Adcy4, Adcy5, Adcy6, Adcy7, Adcy8, Adcy9, Adcy10)
Adcy1 group -> 3',5'-Cyclic AMP
3',5'-Cyclic AMP -> Prkacb/Prkaca
Prkacb/Prkaca -> Creb1 group (Creb1, Atf2, Atf4, Creb3l2, Creb3l3, Creb3l4, Creb3, Creb3l1, Creb5, Atf6b) (phosphorylation)
Prkacb/Prkaca -> Cacna1s group (Cacna1s, Cacna1c, Cacna1d, Cacna1f) (indirect effect)
Creb1 group => Pou1f1; Fos
Fos => Gh1
Pou1f1 => Gh1
Sst -> Sstr1 group (Sstr1, Sstr2, Sstr3, Sstr5)
Sstr1 group -> Gnai1/Gnai2/Gnai3
Gnai1/Gnai2/Gnai3 -| Adcy1 group
Ghrl -> Ghsr
Ghsr -> Gnaq/Gna11
Ghsr --- Mrap2
Gnaq/Gna11 -> Plcb2 group (Plcb2, Plcb3, Plcb4, Plcb1)
Plcb2 group -> Diacylglycerol; D-myo-Inositol 1,4,5-trisphosphate
Diacylglycerol -> Prkca/Prkcb/Prkcg
D-myo-Inositol 1,4,5-trisphosphate -> Itpr1/Itpr2/Itpr3
Calcium cation -> Prkca/Prkcb/Prkcg
Prkca/Prkcb/Prkcg -> Cacna1s group
Gh1 -> Ghr
Ghr -> Jak2
Jak2 -> Plcg1/Plcg2; Shc1 group (Shc1, Shc2, Shc3, Shc4); Stat1 group (Stat1, Stat3, Stat5b, 100716811 [STAT5A]); Irs1/Irs4
Plcg1/Plcg2 -> Diacylglycerol; D-myo-Inositol 1,4,5-trisphosphate
Shc1 group -> Grb2
Grb2 -> Sos1/Sos2
Sos1/Sos2 -> Hras/Kras/Nras
Hras/Kras/Nras -> Raf1
Raf1 -> Map2k1/Map2k2 (phosphorylation)
Map2k1/Map2k2 -> Mapk1/Mapk3 (phosphorylation)
Mapk1/Mapk3 => Igf1; Junb; Socs1/Socs3; Igfals; Fos; Igfbp3
Irs1/Irs4 -> Pik3r1 group (Pik3r1, Pik3r2, Pik3r3, Pik3cd, Pik3cb, Pik3ca)
Pik3r1 group -> Akt1/Akt2/Akt3
Akt1/Akt2/Akt3 -| Gsk3b
Akt1/Akt2/Akt3 -> Mtor (indirect effect)
Mtor => Igf1; Junb; Socs1/Socs3; Igfals; Fos; Igfbp3
Gsk3b =| Igf1; Junb; Socs1/Socs3; Igfals; Fos; Igfbp3
Stat1 group => Igf1; Junb; Socs1/Socs3; Igfals; Fos; Igfbp3
Bcar1 -> Map3k1
Map3k1 -> Map2k3/Map2k4/Map2k6 (phosphorylation)
Map2k3/Map2k4/Map2k6 -> Mapk9/Mapk10/Mapk8; Mapk14/Mapk11/Mapk13 (phosphorylation)
Crk/Crkl -> Map3k1

## Genes
Pik3cd (100720622): phosphatidylinositol 4,5-bisphosphate 3-kinase catalytic subunit delta isoform isoform X1 [K00922; EC 2.7.1.153]
Pik3cb (100727986): phosphatidylinositol 4,5-bisphosphate 3-kinase catalytic subunit beta isoform [K00922; EC 2.7.1.153]
Pik3ca (100735084): LOW QUALITY PROTEIN: phosphatidylinositol 4,5-bisphosphate 3-kinase catalytic subunit alpha isoform [K00922; EC 2.7.1.153]
Plcg1 (100716986): 1-phosphatidylinositol 4,5-bisphosphate phosphodiesterase gamma-1 [K01116; EC 3.1.4.11]
Pik3r1 (100730242): LOW QUALITY PROTEIN: phosphatidylinositol 3-kinase regulatory subunit alpha [K02649]
Pik3r2 (100734044): phosphatidylinositol 3-kinase regulatory subunit beta [K02649]
Pik3r3 (100734206): phosphatidylinositol 3-kinase regulatory subunit gamma isoform X1 [K02649]
Prkca (100713627): protein kinase C alpha type [K02677; EC 2.7.11.13]
Hras (100735038): GTPase HRas isoform X1 [K02833]
Gsk3b (100714392): glycogen synthase kinase-3 beta isoform X2 [K03083; EC 2.7.11.26]
Sos1 (100721165): LOW QUALITY PROTEIN: son of sevenless homolog 1 [K03099]
Sos2 (100726398): son of sevenless homolog 2 [K03099]
Sstr1 (100731850): somatostatin receptor 1 [K04217]
Sstr2 (100723875): somatostatin receptor 2 [K04218]
Sstr3 (100731199): somatostatin receptor 3 [K04219]
Sstr5 (100719553): somatostatin receptor 5 [K04221]
Ghsr (100731433): growth hormone secretagogue receptor [K04284]
Prkacb (100712694): cAMP-dependent protein kinase catalytic subunit beta isoform X1 [K04345; EC 2.7.11.11]
Prkaca (100735694): cAMP-dependent protein kinase catalytic subunit alpha isoform X1 [K04345; EC 2.7.11.11]
Grb2 (100715453): growth factor receptor-bound protein 2 [K04364]
Raf1 (100720110): RAF proto-oncogene serine/threonine-protein kinase isoform X2 [K04366; EC 2.7.11.1]
Map2k1 (100712888): dual specificity mitogen-activated protein kinase kinase 1 isoform X2 [K04368; EC 2.7.12.2]
Map2k2 (100728923): dual specificity mitogen-activated protein kinase kinase 2 [K04369; EC 2.7.12.2]
Mapk1 (100715180): mitogen-activated protein kinase 1 [K04371; EC 2.7.11.24]
Mapk3 (100725692): mitogen-activated protein kinase 3 [K04371; EC 2.7.11.24]
Atf4 (100732296): cyclic AMP-dependent transcription factor ATF-4 [K04374]
Fos (100713572): proto-oncogene c-Fos [K04379]
Map3k1 (100723456): LOW QUALITY PROTEIN: mitogen-activated protein kinase kinase kinase 1 [K04416; EC 2.7.11.25]
Map2k4 (100733674): dual specificity mitogen-activated protein kinase kinase 4 [K04430; EC 2.7.12.2]
Map2k3 (100726100): dual specificity mitogen-activated protein kinase kinase 3 [K04432; EC 2.7.12.2]
Map2k6 (100731419): dual specificity mitogen-activated protein kinase kinase 6 isoform X1 [K04433; EC 2.7.12.2]
Crk (100718486): adapter molecule crk [K04438]
Crkl (100723968): crk-like protein [K04438]
Mapk9 (100714249): mitogen-activated protein kinase 9 isoform X2 [K04440; EC 2.7.11.24]
Mapk10 (100718766): mitogen-activated protein kinase 10 [K04440; EC 2.7.11.24]
Mapk8 (100722333): mitogen-activated protein kinase 8 isoform X2 [K04440; EC 2.7.11.24]
Mapk14 (100723285): mitogen-activated protein kinase 14 isoform X2 [K04441; EC 2.7.11.24]
Mapk11 (100724974): mitogen-activated protein kinase 11 isoform X1 [K04441; EC 2.7.11.24]
Mapk13 (100729280): mitogen-activated protein kinase 13 [K04441; EC 2.7.11.24]
Jak2 (100722908): tyrosine-protein kinase JAK2 [K04447; EC 2.7.10.2]
Atf2 (100726889): LOW QUALITY PROTEIN: cyclic AMP-dependent transcription factor ATF-2 [K04450]
Akt1 (100714724): RAC-alpha serine/threonine-protein kinase [K04456; EC 2.7.11.1]
Akt2 (100719925): RAC-beta serine/threonine-protein kinase [K04456; EC 2.7.11.1]
Akt3 (100724315): LOW QUALITY PROTEIN: RAC-gamma serine/threonine-protein kinase [K04456; EC 2.7.11.1]
Crebbp (100716770): CREB-binding protein [K04498; EC 2.3.1.48]
100734820: histone acetyltransferase p300 [K04498; EC 2.3.1.48]
Ghrhr (100724291): growth hormone releasing hormone receptor [K04584]
Gnai1 (100135528): guanine nucleotide-binding protein G(i) subunit alpha-1 [K04630]
Gnai2 (100135529): guanine nucleotide-binding protein G(i) subunit alpha-2 [K04630]
Gnai3 (100135530): guanine nucleotide-binding protein G(k) subunit alpha [K04630]
100732158: guanine nucleotide-binding protein G(s) subunit alpha [K04632]
100732436: guanine nucleotide-binding protein G(s) subunit alpha [K04632]
Gnaq (100714586): guanine nucleotide-binding protein G(q) subunit alpha [K04634]
Gna11 (100715351): guanine nucleotide-binding protein subunit alpha-11 [K04635]
Stat3 (100717084): signal transducer and activator of transcription 3 isoform X3 [K04692]
Socs1 (100728652): suppressor of cytokine signaling 1 [K04694]
Socs3 (100725088): suppressor of cytokine signaling 3 [K04696]
Cacna1c (100135490): voltage-dependent L-type calcium channel subunit alpha-1C [K04850]
Cacna1d (100726255): LOW QUALITY PROTEIN: voltage-dependent L-type calcium channel subunit alpha-1D [K04851]
Cacna1f (100720484): voltage-dependent L-type calcium channel subunit alpha-1F [K04853]
Cacna1s (100734741): voltage-dependent L-type calcium channel subunit alpha-1S isoform X1 [K04857]
Itpr1 (100713023): inositol 1,4,5-trisphosphate receptor type 1 isoform X1 [K04958]
Itpr2 (100717278): LOW QUALITY PROTEIN: inositol 1,4,5-trisphosphate receptor type 2 [K04959]
Itpr3 (100729184): inositol 1,4,5-trisphosphate receptor type 3 isoform X2 [K04960]
Ghr (100135527): growth hormone receptor [K05080]
Sst (100730851): somatostatin [K05237]
Ghrl (100717245): ghrelin [K05254]
Ghrh (100736008): growth hormone-releasing hormone [K05260]
Gh1 (100379559): growth hormone [K05438]
Igf1 (100135551): insulin-like growth factor I precursor [K05459]
Bcar1 (100713475): breast cancer anti-estrogen resistance protein 1 [K05726]
Plcb2 (100714143): 1-phosphatidylinositol 4,5-bisphosphate phosphodiesterase beta-2 isoform X4 [K05858; EC 3.1.4.11]
Plcb3 (100727662): 1-phosphatidylinositol 4,5-bisphosphate phosphodiesterase beta-3 isoform X1 [K05858; EC 3.1.4.11]
Plcb4 (100729394): 1-phosphatidylinositol 4,5-bisphosphate phosphodiesterase beta-4 isoform X1 [K05858; EC 3.1.4.11]
Plcb1 (100730572): 1-phosphatidylinositol 4,5-bisphosphate phosphodiesterase beta-1 isoform X1 [K05858; EC 3.1.4.11]
Plcg2 (100726796): 1-phosphatidylinositol 4,5-bisphosphate phosphodiesterase gamma-2 isoform X2 [K05859; EC 3.1.4.11]
Creb1 (100727326): cyclic AMP-responsive element-binding protein 1 isoform X2 [K05870]
Shc1 (100734561): SHC-transforming protein 1 isoform X2 [K06279]
Mtor (100724938): serine/threonine-protein kinase mTOR [K07203; EC 2.7.11.1]
Kras (100716262): GTPase KRas isoform X3 [K07827]
Nras (100135584): GTPase NRas [K07828]
Adcy1 (100715672): adenylate cyclase type 1 [K08041; EC 4.6.1.1]
Adcy2 (100731999): adenylate cyclase type 2 isoform X1 [K08042; EC 4.6.1.1]
Adcy3 (100725667): adenylate cyclase type 3 [K08043; EC 4.6.1.1]
Adcy4 (100715532): adenylate cyclase type 4 [K08044; EC 4.6.1.1]
Adcy5 (100714732): adenylate cyclase type 5 isoform X1 [K08045; EC 4.6.1.1]
Adcy6 (100731224): adenylate cyclase type 6 isoform X1 [K08046; EC 4.6.1.1]
Adcy7 (100726699): adenylate cyclase type 7 [K08047; EC 4.6.1.1]
Adcy8 (100722340): adenylate cyclase type 8 isoform X1 [K08048; EC 4.6.1.1]
Adcy9 (100717226): adenylate cyclase type 9 isoform X2 [K08049; EC 4.6.1.1]
Junb (100716068): transcription factor jun-B [K09028]
Creb5 (100719318): cyclic AMP-responsive element-binding protein 5 [K09047]
Creb3l2 (100713963): cyclic AMP-responsive element-binding protein 3-like protein 2 [K09048]
Creb3l3 (100728649): cyclic AMP-responsive element-binding protein 3-like protein 3 isoform X5 [K09048]
Creb3l4 (100729390): cyclic AMP-responsive element-binding protein 3-like protein 4 [K09048]
Creb3 (100731200): cyclic AMP-responsive element-binding protein 3 [K09048]
Creb3l1 (100734327): cyclic AMP-responsive element-binding protein 3-like protein 1 [K09048]
Atf6b (100726957): cyclic AMP-dependent transcription factor ATF-6 beta isoform X1 [K09049]
Pou1f1 (100715883): pituitary-specific positive transcription factor 1 isoform X2 [K09363]
Igfbp3 (100714097): insulin-like growth factor-binding protein 3 [K10138]
Stat1 (100724708): LOW QUALITY PROTEIN: signal transducer and activator of transcription 1-alpha/beta [K11220]
100716811: signal transducer and activator of transcription 5A [K11223]
Stat5b (100716532): signal transducer and activator of transcription 5B isoform X2 [K11224]
Adcy10 (100721701): adenylate cyclase type 10 [K11265; EC 4.6.1.1]
Irs1 (100716939): insulin receptor substrate 1 [K16172]
Igfals (100728190): insulin-like growth factor-binding protein complex acid labile subunit [K17256]
Irs4 (100717360): insulin receptor substrate 4 [K17446]
Shc2 (100723025): SHC-transforming protein 2 [K17447]
Shc3 (100732336): SHC-transforming protein 3 [K17448]
Shc4 (100717842): SHC-transforming protein 4 [K17449]
Prkcb (100717697): protein kinase C beta type [K19662; EC 2.7.11.13]
Prkcg (100733947): protein kinase C gamma type isoform X2 [K19663; EC 2.7.11.13]
Mrap2 (100727797): melanocortin-2 receptor accessory protein 2 [K25968]
